Basal transcription factors - Lemur catta (Ring-tailed lemur)
KEGG pathway lcat03022
Organism: Lemur catta (Ring-tailed lemur) (Eukaryotes > Animals > Mammals > Primates)
Projected from a reference pathway through KEGG orthologs, so not all of it need apply to this organism.
Class: Genetic Information Processing > Transcription

## Genes
CDK7 (123648322): cyclin-dependent kinase 7 isoform X1 [K02202; EC 2.7.11.22, 2.7.11.23]
TBPL2 (123620780): TATA box-binding protein-like 2 [K03120]
TBPL1 (123633292): TATA box-binding protein-like 1 [K03120]
TBP (123633474): TATA-box-binding protein [K03120]
GTF2I (123632638): transcription initiation factor TFII-I [K03121]
GTF2A1L (123638514): transcription initiation factor TFIIA large subunit [K03122]
GTF2A1 (123645923): transcription initiation factor TFIIA large subunit [K03122]
GTF2A2 (123623395): transcription initiation factor TFIIA small subunit [K03123]
123647224: transcription initiation factor TFIIA small subunit [K03123]
GTF2B (123635432): transcription initiation factor TFIIB [K03124]
TAF1 (123628735): transcription initiation factor TFIID subunit 1 isoform X1 [K03125; EC 2.3.1.48, 2.7.11.1]
TAF12 (123634300): transcription initiation factor TFIID subunit 12 [K03126]
TAF13 (123634983): transcription initiation factor TFIID subunit 13 [K03127]
123648948: transcription initiation factor TFIID subunit 13 [K03127]
TAF2 (123644430): transcription initiation factor TFIID subunit 2 isoform X1 [K03128]
TAF4B (123621780): transcription initiation factor TFIID subunit 4 [K03129]
TAF4 (123622751): transcription initiation factor TFIID subunit 4 [K03129]
TAF5L (123627422): transcription initiation factor TFIID subunit 5 [K03130]
TAF5 (123650062): transcription initiation factor TFIID subunit 5 [K03130]
TAF6 (123631607): transcription initiation factor TFIID subunit 6 [K03131]
TAF6L (123641285): transcription initiation factor TFIID subunit 6 [K03131]
TAF7 (123637893): transcription initiation factor TFIID subunit 7 [K03132]
TAF10 (123642365): transcription initiation factor TFIID subunit 10 [K03134]
TAF11 (123632838): transcription initiation factor TFIID subunit 11 [K03135]
GTF2E1 (123630499): transcription initiation factor TFIIE subunit alpha [K03136]
GTF2E2 (123626503): transcription initiation factor TFIIE subunit beta [K03137]
GTF2F1 (123636054): transcription initiation factor TFIIF subunit alpha [K03138]
GTF2F2 (123649265): transcription initiation factor TFIIF subunit beta [K03139; EC 5.6.2.-]
GTF2H1 (123642504): transcription initiation factor TFIIH subunit 1 [K03141]
123648629: transcription initiation factor TFIIH subunit 2 [K03142]
GTF2H3 (123626125): transcription initiation factor TFIIH subunit 3 [K03143]
GTF2H4 (123631706): transcription initiation factor TFIIH subunit 4 [K03144]
CCNH (123648444): cyclin H [K06634]
MNAT1 (123648409): CDK-activating kinase assembly factor MAT1 [K10842]
ERCC3 (123643353): general transcription and DNA repair factor IIH helicase subunit XPB isoform X1 [K10843; EC 5.6.2.4]
ERCC2 (123623958): general transcription and DNA repair factor IIH helicase subunit XPD isoform X1 [K10844; EC 5.6.2.3]
TAF9 (123648331): transcription initiation factor TFIID subunit 9 [K14535]
TAF8 (123631871): transcription initiation factor TFIID subunit 8 [K14649]
TAF3 (123626800): transcription initiation factor TFIID subunit 3 [K14650]
TAF15 (123620348): transcription initiation factor TFIID subunit 15 [K14651]
